Organism: Nocardia cerradoensis. Proteins placed by automatic annotation (unreviewed entries).

Sub-pathway: NH(3) and pyruvate from L-alanine
Step 1 of 1: alanine dehydrogenase (EC 1.4.1.1). Genes: ald_4 (B7C42_02759, A0A231H7J1)
  L-alanine + NAD(+) + H2O = pyruvate + NH4(+) + NADH + H(+) [RHEA:18405]

Pathway: L-alanine degradation via dehydrogenase pathway (amino-acid degradation) in Nocardia cerradoensis.
